MapMan bin: Protein homeostasis > protein quality control > Hsp90 chaperone system > Hsp90-co-chaperone (SGT1)
Species: Glycine max
Database: MapMan bin assignment (PLAZA 5.0)
Identifier: 19.1.6.3
Parent bin: Protein homeostasis > protein quality control > Hsp90 chaperone system

Genes assigned to this bin (5):
LOC100784022, LOC100194421, LOC100194420, LOC100777554, LOC100780174
